Tetrahydrofolylpolyglutamate biosynthesis in Steinernema glaseri

Class: Cofactor biosynthesis. Proteins placed by automatic annotation (unreviewed entries).

Member: tetrahydrofolate synthase (EC 6.3.2.17). Genes: A0A1I8A8F7, A0A1I8A9E5
  (6S)-5,6,7,8-tetrahydrofolyl-(gamma-L-Glu)(n) + L-glutamate + ATP = (6S)-5,6,7,8-tetrahydrofolyl-(gamma-L-Glu)(n+1) + ADP + phosphate + H(+) [RHEA:10580]
